Pathway: beta-Alanine metabolism - Streptomyces laurentii
KEGG pathway slau00410
Organism: Streptomyces laurentii (Prokaryotes > Bacteria > Actinomycetota > Streptomyces)
Projected from a reference pathway through KEGG orthologs, so not all of it need apply to this organism.
Class: Metabolism > Metabolism of other amino acids

[Reactions]
* Propenoyl-CoA <=> 3-Hydroxypropionyl-CoA. 3-Hydroxypropionyl-CoA <=> Propenoyl-CoA + H2O (R03045, EC 4.2.1.17). Catalysed by enoyl-CoA hydratase: SLA_5349; 3-hydroxyacyl-CoA dehydrogenase / enoyl-CoA hydratase / 3-hydroxybutyryl-CoA epimerase: SLA_6363.
* 3-Oxopropanoate => Acetyl-CoA. 3-Oxopropanoate + CoA + NAD+ <=> Acetyl-CoA + CO2 + NADH + H+ (R00705, EC 1.2.1.18, 1.2.1.27). Catalysed by malonate-semialdehyde dehydrogenase (acetylating) / methylmalonate-semialdehyde dehydrogenase: SLA_2486.
* 3-Oxopropanoate => Acetyl-CoA. 3-Oxopropanoate + CoA + NADP+ <=> Acetyl-CoA + CO2 + NADPH + H+ (R00706, EC 1.2.1.18). Catalysed by malonate-semialdehyde dehydrogenase (acetylating) / methylmalonate-semialdehyde dehydrogenase: SLA_2486.
* beta-Alanine <=> 3-Oxopropanoate. beta-Alanine + 2-Oxoglutarate <=> 3-Oxopropanoate + L-Glutamate (R00908, EC 2.6.1.19, 2.6.1.55). Catalysed by 4-aminobutyrate aminotransferase: SLA_6220; 4-aminobutyrate aminotransferase / (S)-3-amino-2-methylpropionate transaminase / 5-aminovalerate transaminase: SLA_5548; taurine---2-oxoglutarate transaminase: SLA_3445.
* beta-Alanine => Pantothenate. ATP + (R)-Pantoate + beta-Alanine <=> AMP + Diphosphate + Pantothenate (R02473, EC 6.3.2.1). Catalysed by pantoate--beta-alanine ligase: SLA_3300.
* L-Aspartate => beta-Alanine. L-Aspartate <=> beta-Alanine + CO2 (R00489, EC 4.1.1.11, 4.1.1.15). Catalysed by aspartate 1-decarboxylase: SLA_5771; glutamate decarboxylase: SLA_3339.
* 5,6-Dihydrouracil <=> 3-Ureidopropionate. 5,6-Dihydrouracil + H2O <=> 3-Ureidopropionate (R02269, EC 3.5.2.2). Catalysed by dihydropyrimidinase: SLA_6221.
* 3-Ureidopropionate <=> beta-Alanine. 3-Ureidopropionate + H2O <=> beta-Alanine + CO2 + Ammonia (R00905, EC 3.5.1.6). Catalysed by beta-ureidopropionase: SLA_6219; beta-ureidopropionase / N-carbamoyl-L-amino-acid hydrolase: SLA_2800.
* 3-Aminopropanal => beta-Alanine. 3-Aminopropanal + NAD+ + H2O <=> beta-Alanine + NADH + H+ (R00904, EC 1.2.1.3). Catalysed by aldehyde dehydrogenase (NAD+): SLA_4772, SLA_3342, SLA_1248, SLA_7471, SLA_1943.
* 4-Aminobutyraldehyde => 4-Aminobutanoate. 4-Aminobutyraldehyde + NAD+ + H2O <=> 4-Aminobutanoate + NADH + H+ (R02549, EC 1.2.1.3). Catalysed by aldehyde dehydrogenase (NAD+): SLA_4772, SLA_3342, SLA_1248, SLA_7471, SLA_1943.

[Compounds on the reference map, across all species]
Acetyl-CoA; L-Aspartate; Malonyl-CoA; beta-Alanine; Propanoyl-CoA; Uracil; L-Histidine; 3-Oxopropanoate; Spermidine; 4-Aminobutanoate; Malonate; Carnosine; 5,6-Dihydrouracil; 4-Aminobutyraldehyde; Spermine; Propynoate; Pantothenate; Propenoyl-CoA; 1,3-Diaminopropane; 3-Hydroxypropanoate; N-Acetyl-beta-alanine; beta-Alanyl-N(pi)-methyl-L-histidine; beta-Alanyl-CoA; 3-Ureidopropionate; D-4'-Phosphopantothenate; Quinolinate; beta-Alanyl-L-arginine; beta-Alanyl-L-lysine; 3-Aminopropanal; 3-Hydroxypropionyl-CoA; beta-Nitropropanoate; 3-Aminopropiononitrile

[Related pathways]
* Fatty acid biosynthesis; Pyrimidine metabolism; Alanine, aspartate and glutamate metabolism; Arginine and proline metabolism; Cyanoamino acid metabolism; Propanoate metabolism; Pantothenate and CoA biosynthesis
